GDP-alpha-D-mannose biosynthesis in Aspergillus fumigatiaffinis

Class: Nucleotide-sugar biosynthesis. Proteins placed by automatic annotation (unreviewed entries).

Sub-pathway: alpha-D-mannose 1-phosphate from D-fructose 6-phosphate
Step 1 of 2: mannose-6-phosphate isomerase (EC 5.3.1.8). Genes: CNMCM6805_008321 (A0A8H4H4L4), CNMCM6805_006092 (A0A8H4M575)
  D-mannose 6-phosphate = D-fructose 6-phosphate [RHEA:12356]
Step 2 of 2: phosphomannomutase (EC 5.4.2.8). Genes: CNMCM6805_001301 (A0A8H4HEB0)
  alpha-D-mannose 1-phosphate = D-mannose 6-phosphate [RHEA:11140]

Sub-pathway: GDP-alpha-D-mannose from alpha-D-mannose 1-phosphate (GTP route)
Step 1 of 1: mannose-1-phosphate guanylyltransferase (EC 2.7.7.13). Genes: CNMCM6805_005625 (A0A8H4GLR0)
  alpha-D-mannose 1-phosphate + GTP + H(+) = GDP-alpha-D-mannose + diphosphate [RHEA:15229]
